Benzoate degradation - Clostridium argentinense
KEGG pathway carg00362
Organism: Clostridium argentinense (Prokaryotes > Bacteria > Clostridia > Clostridium)
Genes are placed on KEGG's reference pathway by orthology. The organism may not use every step.
Class: Metabolism > Xenobiotics biodegradation and metabolism

Reactions
  (S)-3-Hydroxybutanoyl-CoA => Acetoacetyl-CoA. (S)-3-Hydroxybutanoyl-CoA + NADP+ <=> Acetoacetyl-CoA + NADPH + H+ (R01976, EC 1.1.1.157). Catalysed by 3-hydroxybutyryl-CoA dehydrogenase: RSJ17_19845.
  Acetoacetyl-CoA => Acetyl-CoA. 2 Acetyl-CoA <=> CoA + Acetoacetyl-CoA (R00238, EC 2.3.1.9). Catalysed by acetyl-CoA C-acetyltransferase: RSJ17_07515.
  Glutaconyl-1-CoA => Crotonoyl-CoA. Glutaconyl-1-CoA <=> Crotonoyl-CoA + CO2 (R03028, EC 1.3.8.6, 7.2.4.5). Catalysed by carboxybiotin decarboxylase: RSJ17_03295; glutaconyl-CoA/methylmalonyl-CoA decarboxylase subunit gamma: RSJ17_03290; glutaconyl-CoA/methylmalonyl-CoA decarboxylase subunit delta: RSJ17_03285.
